EMBL GEMs Chryseobacterium indologenes CI 885: Vitamins and Cofactor Biosynthesis
Organism: Chryseobacterium indologenes CI 885
7 reactions and 4 genes.
The model file names no subsystems; reactions are grouped by the subsystem or pathway that their identifiers have in BiGG, VMH, KEGG or MetaCyc, so a group may be only a fragment of its pathway.

1. Acyl Carrier Protein Synthase (ACPS), EC 3.6.1.-
   CoA + H2O => 2 H+ + Pantetheine 4'-phosphate + Adenosine 3',5'-bisphosphate  (cytosol)
   Genes: WP_062701206.1

2. Oxygen Independent coproporphyrinogen-III oxidase (CPPPGOAN2)
   2 S-Adenosyl-L-methionine + Coproporphyrinogen III + 2 NADPH + 2 Ferredoxin (oxidized form 4:2) => 2 CO2 + 2 5'-Deoxyadenosine + 2 H+ + 2 L-Methionine + 2 NADP+ + Protoporphyrinogen IX + 2 Ferredoxin (reduced form 4:2)  (cytosol)
   Genes: WP_082377239.1

3. Hydroxymethylpyrimidine kinase (CTP) (HMPK2)
   4-Amino-5-hydroxymethyl-2-methylpyrimidine + CTP => 4-Amino-2-methyl-5-phosphomethylpyrimidine + CDP + H+  (cytosol)
   Genes: WP_062701131.1

4. Hydroxymethylpyrimidine kinase (UTP) (HMPK3)
   4-Amino-5-hydroxymethyl-2-methylpyrimidine + UTP => 4-Amino-2-methyl-5-phosphomethylpyrimidine + H+ + UDP  (cytosol)
   Genes: WP_062701131.1

5. Hydroxymethylpyrimidine kinase (GTP) (HMPK4)
   4-Amino-5-hydroxymethyl-2-methylpyrimidine + GTP => 4-Amino-2-methyl-5-phosphomethylpyrimidine + GDP + H+  (cytosol)
   Genes: WP_062701131.1

6. 5,10-methylenetetrahydrofolate reductase (FADH2) (MTHFR), EC 1.7.99.5
   FADH2 + H+ + 5,10-Methylenetetrahydrofolate => 5-Methyltetrahydrofolate + FAD  (cytosol)

7. Phosphopantothenate-cysteine ligase (PPNCL), EC 6.3.2.5
   D-4'-Phosphopantothenate + CTP + L-Cysteine => N-((R)-4-Phosphopantothenoyl)-L-cysteine + CDP + H+ + Phosphate  (cytosol)
   Genes: WP_062698820.1